D-glucarate degradation in Azospirillum humicireducens

Class: Carbohydrate acid metabolism. Proteins placed by automatic annotation (unreviewed entries).

Sub-pathway: 2,5-dioxopentanoate from D-glucarate
Step 1 of 2: glucarate dehydratase (EC 4.2.1.40). Genes: gudD (A6A40_22305, A0A2R4VTE6)
  D-glucarate = 5-dehydro-4-deoxy-D-glucarate + H2O [RHEA:14573]
